Exchange and demand reactions in Psychrobacter arcticus 273 4
Subsystem of EMBL GEMs Psychrobacter arcticus 273 4, a genome-scale metabolic model of Psychrobacter arcticus 273 4. It holds 106 reactions.

Boundary reactions, extracellular space, both ways: (S)-Propane-1,2-diol; H2O; H+; 2-Phosphoglycolate; L-Leucine; Chloride; Acetaldehyde; Acetate; Choline; Phosphate; Ammonium; L-Cysteine; L-Serine; L-Threonine; L-Arginine; D Arabinose; Fe3+; L-Lysine; Ornithine; L-Aspartate; Arsenite; Arsenate; Potassium; L-Proline; Methanol; Butanol; Butyrate (n-C4:0); Benzoate; Calcium; L-Citrulline; Magnesium; Mn2+; Co2+; Zinc; Succinate; Formate; Cold adapted KDO(2)-lipid (A); Oxalate; CO2; Cu2+; Cu+; O2; L-Glutamate; Decanoate (n-C10:0); D-Lactate; D-Serine; Ethanol; H2; Fe2+; Enterochelin; Fe-enterobactin; Folate; Fumarate; D-Glucose 1-phosphate; Sn-Glycero-3-phosphoethanolamine; Glycerophosphoglycerol; D-Gluconate; D-Glucuronate; Glycerol 3-phosphate; D-Glyceraldehyde; Glycine betaine; Glycolate; Glycerol; Guanine; Hydrogen sulfide; Protoheme; Hypoxanthine; Taurine; Isobutyrate; Indole 3 acetaldehyde; L-Isoleucine; Indole; KDO(2)-lipid IV(A); L-Lactate; D-Mannose 1-phosphate; L-Methionine; Molybdate; Nitrous oxide; Nitrite; Nitrate; Nitric oxide; Undecaprenyl diphosphate galactose-rhamnose-mannose-abequose-acetyl; Octanoate (n-C8:0); Propionate (n-C3:0); L-Prolinylglycine; Pyruvate; Sulfate; L-Valine; Ribitol; Spermidine; Salmochelin-S4-Fe-III; Salmochelin-S4; Sulfite; Sulfur; Thymine; Toluene; Trehalose; Thiosulfate; Uracil.

Boundary reactions, cytosol, leaves the system: 2-Octaprenyl-6-hydroxyphenol; P-Cresol; 4-Hydroxy-benzyl alcohol; 5'-deoxyribose; Bis-molybdopterin guanine dinucleotide; Lipoate (protein bound); Siroheme.